Glutathione biosynthesis in Tigriopus californicus

Class: Sulfur metabolism. Proteins placed by automatic annotation (unreviewed entries).

Sub-pathway: glutathione from L-cysteine and L-glutamate
Step 2 of 2: glutathione synthase (EC 6.3.2.3). Genes: TCAL_05110 (A0A553PNU4)
  gamma-L-glutamyl-L-cysteine + glycine + ATP = glutathione + ADP + phosphate + H(+) [RHEA:13557]
  gamma-L-glutamyl-(2S)-2-aminobutanoate + glycine + ATP = ophthalmate + ADP + phosphate + H(+) [RHEA:72075]

Not placed at a step:
Other members. Genes: TCAL_00880 (A0A553NEK0), TCAL_06447 (A0A553NPS3)
